Porphyrin metabolism - Klebsiella africana
KEGG pathway kar00860
Organism: Klebsiella africana (Prokaryotes > Bacteria > Enterobacteria > Klebsiella)
Derived from the reference map by orthology, which does not show that the pathway is active here.
Class: Metabolism > Metabolism of cofactors and vitamins

Porphyrins are a group of chemical compounds with the backbone ring structure consisting of four linked pyrrole units. Metal complexes of porphyrins, as well as those of corrinoids with the one-carbon shorter ring structure, play important biological roles. They include iron-containing heme, magnesium-containing chlorophyll, nickel-containing coenzyme F430 and cobalt-containing cobamide (such as vitamin B12 coenzyme) as shown in this map.

## Heme biosynthesis, plants and bacteria, glutamate => heme (module M00121, complete in this genome)
1) L-Glutamate => L-Glutamyl-tRNA(Glu). tRNA(Glu) + L-Glutamate + ATP <=> L-Glutamyl-tRNA(Glu) + Diphosphate + AMP (R05578, EC 6.1.1.17). Catalysed by glutamyl-tRNA synthetase: gltX (LGL98_06935).
2) L-Glutamyl-tRNA(Glu) => (S)-4-Amino-5-oxopentanoate. L-Glutamyl-tRNA(Glu) + NADPH + H+ <=> (S)-4-Amino-5-oxopentanoate + tRNA(Glu) + NADP+ (R04109, EC 1.2.1.70). Catalysed by glutamyl-tRNA reductase: hemA (LGL98_09745).
3) (S)-4-Amino-5-oxopentanoate => 5-Aminolevulinate. 5-Aminolevulinate <=> (S)-4-Amino-5-oxopentanoate (R02272, EC 5.4.3.8). Catalysed by glutamate-1-semialdehyde 2,1-aminomutase: hemL (LGL98_20570).
4) 5-Aminolevulinate => Porphobilinogen. 2 5-Aminolevulinate <=> Porphobilinogen + 2 H2O (R00036, EC 4.2.1.24). Catalysed by porphobilinogen synthase: hemB (LGL98_19780).
5) Porphobilinogen => Hydroxymethylbilane. 4 Porphobilinogen + H2O <=> Hydroxymethylbilane + 4 Ammonia (R00084, EC 2.5.1.61). Catalysed by hydroxymethylbilane synthase: hemC (LGL98_24145).
6) Hydroxymethylbilane => Uroporphyrinogen III. Hydroxymethylbilane <=> Uroporphyrinogen III + H2O (R03165, EC 4.2.1.75). Catalysed by uroporphyrinogen-III synthase: hemD (LGL98_24150).
7) Uroporphyrinogen III => Coproporphyrinogen III. Uroporphyrinogen III <=> Coproporphyrinogen III + 4 CO2 (R03197, EC 4.1.1.37). Catalysed by uroporphyrinogen decarboxylase: hemE (LGL98_23775).
8) Coproporphyrinogen III => Protoporphyrinogen IX. Coproporphyrinogen III + Oxygen <=> Protoporphyrinogen IX + 2 CO2 + 2 H2O (R03220, EC 1.3.3.3). Catalysed by coproporphyrinogen III oxidase: hemF (LGL98_06780). Alternatively: Coproporphyrinogen III + 2 S-Adenosyl-L-methionine <=> Protoporphyrinogen IX + 2 CO2 + 2 L-Methionine + 2 5'-Deoxyadenosine (R06895, EC 1.3.98.3). Catalysed by oxygen-independent coproporphyrinogen III oxidase: hemN (LGL98_24850).
9) Protoporphyrinogen IX => Protoporphyrin. Protoporphyrinogen IX + 3 Quinone <=> Protoporphyrin + 3 Hydroquinone (R09489, EC 1.3.5.3). Catalysed by menaquinone-dependent protoporphyrinogen oxidase: hemG (LGL98_23945).
10) Protoporphyrin => Heme. Protoporphyrin + Fe2+ <=> Heme + 2 H+ (R00310, EC 4.98.1.1). Catalysed by protoporphyrin/coproporphyrin ferrochelatase: hemH (LGL98_19050).

## Cobalamin biosynthesis, cobyrinate a,c-diamide => cobalamin (module M00122, complete in this genome)
1) Cob(II)yrinate a,c diamide => Adenosyl cobyrinate a,c diamide. 2 ATP + 2 Cob(II)yrinate a,c diamide + [Reduced NADPH---hemoprotein reductase] <=> 2 Triphosphate + 2 Adenosyl cobyrinate a,c diamide + [Oxidized NADPH---hemoprotein reductase] (R12184, EC 2.5.1.17). Catalysed by cob(I)alamin adenosyltransferase: LGL98_03200; cob(I)alamin adenosyltransferase: cobO (LGL98_14655).
2) Adenosyl cobyrinate a,c diamide => Adenosyl cobyrinate hexaamide. Adenosyl cobyrinate a,c diamide + 4 L-Glutamine + 4 ATP + 4 H2O <=> Adenosyl cobyrinate hexaamide + 4 L-Glutamate + 4 Orthophosphate + 4 ADP (R05225, EC 6.3.5.10). Catalysed by adenosylcobyric acid synthase: LGL98_04715.
3) Adenosyl cobyrinate hexaamide => Adenosyl cobinamide. ATP + Adenosyl cobyrinate hexaamide + (R)-1-Aminopropan-2-ol <=> ADP + Orthophosphate + Adenosyl cobinamide (R07302, EC 6.3.1.10). Catalysed by adenosylcobinamide-phosphate synthase: cbiB (LGL98_04640).
4) Adenosyl cobinamide => Adenosyl cobinamide phosphate. Adenosyl cobinamide + ATP <=> Adenosyl cobinamide phosphate + ADP (R05221, EC 2.7.1.156). Catalysed by adenosylcobinamide kinase / adenosylcobinamide-phosphate guanylyltransferase: cobU (LGL98_04720). Alternatively: Adenosyl cobinamide + GTP <=> Adenosyl cobinamide phosphate + GDP (R06558, EC 2.7.1.156). Catalysed by adenosylcobinamide kinase / adenosylcobinamide-phosphate guanylyltransferase: cobU.
Alternative to steps 3-4: Adenosyl cobyrinate hexaamide => Adenosyl cobinamide phosphate. Adenosyl cobyrinate hexaamide + D-1-Aminopropan-2-ol O-phosphate + ATP <=> Adenosyl cobinamide phosphate + ADP + Orthophosphate (R06529, EC 6.3.1.10). Catalysed by adenosylcobinamide-phosphate synthase: cbiB.
5) Adenosyl cobinamide phosphate => Adenosine-GDP-cobinamide. Adenosyl cobinamide phosphate + GTP <=> Adenosine-GDP-cobinamide + Diphosphate (R05222, EC 2.7.7.62). Catalysed by adenosylcobinamide kinase / adenosylcobinamide-phosphate guanylyltransferase: cobU.
6) New starting compound: Dimethylbenzimidazole => N1-(5-Phospho-alpha-D-ribosyl)-5,6-dimethylbenzimidazole. Nicotinate D-ribonucleotide + Dimethylbenzimidazole <=> Nicotinate + N1-(5-Phospho-alpha-D-ribosyl)-5,6-dimethylbenzimidazole + H+ (R04148, EC 2.4.2.21). Catalysed by nicotinate-nucleotide--dimethylbenzimidazole phosphoribosyltransferase: cobT (LGL98_04725), cobT (LGL98_08440).
7) N1-(5-Phospho-alpha-D-ribosyl)-5,6-dimethylbenzimidazole => alpha-Ribazole. N1-(5-Phospho-alpha-D-ribosyl)-5,6-dimethylbenzimidazole + H2O <=> alpha-Ribazole + Orthophosphate (R04594, EC 3.1.3.73). Catalysed by alpha-ribazole phosphatase: LGL98_17945.
8) Adenosine-GDP-cobinamide + alpha-Ribazole => Cobamide coenzyme. Cobamide coenzyme + GMP <=> Adenosine-GDP-cobinamide + alpha-Ribazole (R05223, EC 2.7.8.26). Catalysed by adenosylcobinamide-GDP ribazoletransferase: cobS (LGL98_08435).

## Siroheme biosynthesis, glutamyl-tRNA => siroheme (module M00846, complete in this genome)
1) L-Glutamyl-tRNA(Glu) => (S)-4-Amino-5-oxopentanoate. Reaction R04109 (hemA), as in step 2 of module M00121.
2) (S)-4-Amino-5-oxopentanoate => 5-Aminolevulinate. Reaction R02272 (hemL), as in step 3 of module M00121.
3) 5-Aminolevulinate => Porphobilinogen. Reaction R00036 (hemB), as in step 4 of module M00121.
4) Porphobilinogen => Hydroxymethylbilane. Reaction R00084 (hemC), as in step 5 of module M00121.
5) Hydroxymethylbilane => Uroporphyrinogen III. Reaction R03165 (hemD), as in step 6 of module M00121.
6) Uroporphyrinogen III => Precorrin 2. 2 S-Adenosyl-L-methionine + Uroporphyrinogen III <=> 2 S-Adenosyl-L-homocysteine + Precorrin 2 (R03194, EC 2.1.1.107). Catalysed by uroporphyrin-III C-methyltransferase / precorrin-2 dehydrogenase / sirohydrochlorin ferrochelatase: cysG (LGL98_01845), cysG (LGL98_05100); uroporphyrin-III C-methyltransferase: hemX (LGL98_24155).
7) Precorrin 2 => Sirohydrochlorin. Precorrin 2 + NAD+ <=> Sirohydrochlorin + NADH + H+ (R03947, EC 1.3.1.76). Catalysed by uroporphyrin-III C-methyltransferase / precorrin-2 dehydrogenase / sirohydrochlorin ferrochelatase: cysG.
8) Sirohydrochlorin => Siroheme. Siroheme + 2 H+ <=> Fe2+ + Sirohydrochlorin (R02864, EC 4.99.1.4). Catalysed by uroporphyrin-III C-methyltransferase / precorrin-2 dehydrogenase / sirohydrochlorin ferrochelatase: cysG.

## Cobalamin biosynthesis, anaerobic, uroporphyrinogen III => sirohydrochlorin => cobyrinate a,c-diamide (module M00924, partly present)
1) Uroporphyrinogen III => Precorrin 2. Reaction R03194 (cysG, hemX), as in step 6 of module M00846.
2) Precorrin 2 => Sirohydrochlorin. Reaction R03947 (cysG), as in step 7 of module M00846.
3) Sirohydrochlorin => Cobalt-sirohydrochlorin. Sirohydrochlorin + Cobalt ion <=> Cobalt-sirohydrochlorin + 2 H+ (R05807, EC 4.99.1.3). Catalysed by sirohydrochlorin cobaltochelatase: LGL98_04685.
4) Cobalt-sirohydrochlorin => Cobalt-factor III. Cobalt-sirohydrochlorin + S-Adenosyl-L-methionine <=> Cobalt-factor III + S-Adenosyl-L-homocysteine (R05808, EC 2.1.1.151). Catalysed by precorrin-2/cobalt-factor-2 C20-methyltransferase: LGL98_04690.
5) Cobalt-factor III => Cobalt-precorrin 4. S-Adenosyl-L-methionine + Cobalt-factor III + Reduced acceptor <=> S-Adenosyl-L-homocysteine + Cobalt-precorrin 4 + Acceptor (R11580, EC 2.1.1.272). Catalysed by precorrin-3B C17-methyltransferase / cobalt-factor III methyltransferase: LGL98_04675.
6) Cobalt-precorrin 4 => Cobalt-precorrin 5A. Cobalt-precorrin 4 + S-Adenosyl-L-methionine <=> Cobalt-precorrin 5A + S-Adenosyl-L-homocysteine (R05810, EC 2.1.1.271). Catalysed by precorrin-4/cobalt-precorrin-4 C11-methyltransferase: LGL98_04665.
7) Cobalt-precorrin 5A => Cobalt-precorrin 5B. Cobalt-precorrin 5A + H2O <=> Cobalt-precorrin 5B + Acetaldehyde (R07772, EC 3.7.1.12). Catalysed by cobalt-precorrin 5A hydrolase: cbiG (LGL98_04670).
8) Cobalt-precorrin 5B => Cobalt-precorrin 6. Cobalt-precorrin 5B + S-Adenosyl-L-methionine <=> Cobalt-precorrin 6 + S-Adenosyl-L-homocysteine (R07773, EC 2.1.1.195). Catalysed by cobalt-precorrin-5B (C1)-methyltransferase: cbiD (LGL98_04650).
9) Cobalt-precorrin 6 => Cobalt-dihydro-precorrin 6. Cobalt-precorrin 6 + NADH + H+ <=> Cobalt-dihydro-precorrin 6 + NAD+ (R05812, EC 1.3.1.106). Catalysed by precorrin-6A/cobalt-precorrin-6A reductase: LGL98_04680.
10) Cobalt-dihydro-precorrin 6 => Cobalt-precorrin 7. Cobalt-dihydro-precorrin 6 + S-Adenosyl-L-methionine <=> Cobalt-precorrin 7 + S-Adenosyl-L-homocysteine + CO2 (R07774, EC 2.1.1.196). Catalysed by cobalt-precorrin-6B (C15)-methyltransferase: LGL98_04660.
11) Cobalt-precorrin 7 => Cobalt-precorrin 8. Cobalt-precorrin 7 + S-Adenosyl-L-methionine <=> Cobalt-precorrin 8 + S-Adenosyl-L-homocysteine (R07775, EC 2.1.1.289). Catalysed by cobalt-precorrin-7 (C5)-methyltransferase: LGL98_04655.
12) Cobalt-precorrin 8 <=> Cobyrinate (R05814, EC 5.4.99.60). Catalysed by precorrin-8X/cobalt-precorrin-8 methylmutase: LGL98_04645.
13) Cobyrinate => Cob(II)yrinate a,c diamide. Cobyrinate + 2 L-Glutamine + 2 ATP + 2 H2O <=> Cob(II)yrinate a,c diamide + 2 L-Glutamate + 2 ADP + 2 Orthophosphate (R05815, EC 6.3.5.11). Catalysed by cobyrinic acid a,c-diamide synthase: LGL98_04635.

## Cobalamin biosynthesis, aerobic, uroporphyrinogen III => precorrin 2 => cobyrinate a,c-diamide (module M00925, partly present)
1) Uroporphyrinogen III => Precorrin 2. Reaction R03194 (cysG, hemX), as in step 6 of module M00846.
2) Precorrin 2 => Precorrin 3A. S-Adenosyl-L-methionine + Precorrin 2 <=> S-Adenosyl-L-homocysteine + Precorrin 3A + H+ (R03948, EC 2.1.1.130). Catalysed by precorrin-2/cobalt-factor-2 C20-methyltransferase: LGL98_04690.
3) Precorrin 3A => Precorrin 3B. Reaction R05217. No gene is listed for this step.
4) Precorrin 3B => Precorrin 4. S-Adenosyl-L-methionine + Precorrin 3B <=> S-Adenosyl-L-homocysteine + Precorrin 4 (R05180, EC 2.1.1.131). Catalysed by precorrin-3B C17-methyltransferase / cobalt-factor III methyltransferase: LGL98_04675.
5) Precorrin 4 => Precorrin 5. S-Adenosyl-L-methionine + Precorrin 4 <=> S-Adenosyl-L-homocysteine + Precorrin 5 (R05181, EC 2.1.1.133). Catalysed by precorrin-4/cobalt-precorrin-4 C11-methyltransferase: LGL98_04665.
6) Precorrin 5 => Precorrin 6X. Reaction R05219. No gene is listed for this step.
7) Precorrin 6X => Precorrin 6Y. Precorrin 6Y + NADP+ <=> Precorrin 6X + NADPH + H+ (R05150, EC 1.3.1.54). Catalysed by precorrin-6A/cobalt-precorrin-6A reductase: LGL98_04680.
8) Precorrin 6Y => Precorrin 8X. Reaction R05149. No gene is listed for this step.
9) Precorrin 8X <=> Hydrogenobyrinate (R05177, EC 5.4.99.61). Catalysed by precorrin-8X/cobalt-precorrin-8 methylmutase: LGL98_04645.
10) Hydrogenobyrinate => Hydrogenobyrinate a,c diamide. Hydrogenobyrinate + 2 L-Glutamine + 2 ATP + 2 H2O <=> Hydrogenobyrinate a,c diamide + 2 Orthophosphate + 2 L-Glutamate + 2 ADP (R05224, EC 6.3.5.9). Catalysed by cobyrinic acid a,c-diamide synthase: LGL98_04635.
11) Hydrogenobyrinate a,c diamide => Cob(II)yrinate a,c diamide. Hydrogenobyrinate a,c diamide + Cobalt ion + ATP + H2O <=> Cob(II)yrinate a,c diamide + Orthophosphate + ADP + H+ (R05227, EC 6.6.1.2). Catalysed by cobaltochelatase CobS: LGL98_25865.

## Further reactions
Coproporphyrin III => Fe-coproporphyrin III. Fe-coproporphyrin III + 2 H+ <=> Coproporphyrin III + Fe2+ (R11329, EC 4.99.1.9). Catalysed by protoporphyrin/coproporphyrin ferrochelatase: hemH.
Cob(I)yrinate a,c diamide => Adenosyl cobyrinate a,c diamide. Cob(I)yrinate a,c diamide + ATP <=> Adenosyl cobyrinate a,c diamide + Triphosphate (R05220, EC 2.5.1.17). Catalysed by cob(I)alamin adenosyltransferase: LGL98_03200; cob(I)alamin adenosyltransferase: cobO.
Uroporphyrinogen I => Coproporphyrinogen I. Uroporphyrinogen I <=> Coproporphyrinogen I + 4 CO2 (R04972, EC 4.1.1.37). Catalysed by uroporphyrinogen decarboxylase: hemE.
Fe2+ => Fe3+. Oxygen + 4 Fe2+ + 4 H+ <=> 4 Fe3+ + 2 H2O (R00078, EC 1.16.3.1). Catalysed by bacterioferritin: bfr (LGL98_02005).
Heme => Heme O. Heme + H2O + trans,trans-Farnesyl diphosphate <=> Heme O + Diphosphate (R07411, EC 2.5.1.141). Catalysed by heme o synthase: cyoE (LGL98_19395).
Cob(I)alamin => Cobamide coenzyme. ATP + Cob(I)alamin <=> Triphosphate + Cobamide coenzyme (R01492, EC 2.5.1.154, 2.5.1.17). Catalysed by cob(I)alamin adenosyltransferase: LGL98_03200; ethanolamine utilization cobalamin adenosyltransferase: eutT (LGL98_06710); cob(I)alamin adenosyltransferase: cobO.
L-Threonine => L-Threonine O-3-phosphate. L-Threonine + ATP <=> L-Threonine O-3-phosphate + ADP (R06531, EC 2.7.1.177). Catalysed by L-threonine kinase: LGL98_04520.
L-Threonine O-3-phosphate => D-1-Aminopropan-2-ol O-phosphate. L-Threonine O-3-phosphate <=> D-1-Aminopropan-2-ol O-phosphate + CO2 (R06530, EC 4.1.1.81). Catalysed by threonine-phosphate decarboxylase: cobD (LGL98_04515).
Cobinamide => Adenosyl cobinamide. ATP + Cobinamide <=> Triphosphate + Adenosyl cobinamide (R07268, EC 2.5.1.17). Catalysed by cob(I)alamin adenosyltransferase: LGL98_03200; cob(I)alamin adenosyltransferase: cobO.

## Modules complete in this genome
Heme biosynthesis, plants and bacteria, glutamate => heme (M00121)
Cobalamin biosynthesis, cobyrinate a,c-diamide => cobalamin (M00122)
Siroheme biosynthesis, glutamyl-tRNA => siroheme (M00846)
